# D-Amino acid metabolism - Epilithonimonas vandammei
KEGG pathway eva00470
Organism: Epilithonimonas vandammei (Prokaryotes > Bacteria > Bacteroidota > Epilithonimonas)
Projected from a reference pathway through KEGG orthologs, so not all of it need apply to this organism.
Only part of this genome's gene assignments is listed here.
Class: Metabolism > Metabolism of other amino acids

Reactions:
* D-Alanine => D-Alanyl-D-alanine. ATP + 2 D-Alanine <=> ADP + Orthophosphate + D-Alanyl-D-alanine (R01150, EC 6.3.2.4). Catalysed by D-alanine-D-alanine ligase: EIB75_04705.
* D-Glutamate => UDP-N-acetylmuramoyl-L-alanyl-D-glutamate. ATP + UDP-N-acetylmuramoyl-L-alanine + D-Glutamate <=> ADP + Orthophosphate + UDP-N-acetylmuramoyl-L-alanyl-D-glutamate (R02783, EC 6.3.2.9). Catalysed by UDP-N-acetylmuramoylalanine--D-glutamate ligase: murD (EIB75_01515).
* meso-2,6-Diaminoheptanedioate => L-Lysine. meso-2,6-Diaminoheptanedioate <=> L-Lysine + CO2 (R00451, EC 4.1.1.20). Catalysed by diaminopimelate decarboxylase: lysA (EIB75_11185).
